AGORA2 Corynebacterium casei LMG S 19264: Thiamine metabolism
Organism: Corynebacterium casei LMG S 19264
11 reactions and 11 genes.

1. 4-amino-5-hydroxymethyl-2-methylpyrimidine synthetase (AHMMPS)
   5-amino-1-(5-phospho-D-ribosyl)imidazole + H2O → 4-Amino-5-hydroxymethyl-2-methylpyrimidine + glycolaldehyde + 0.5 O2 + phosphate  (cytosol)
   Genes: CCASEI_RS03785

2. hydroxymethylpyrimidine kinase (ATP) (HMPK1), EC 2.7.1.49
   4-Amino-5-hydroxymethyl-2-methylpyrimidine + ATP → 4-Amino-2-methyl-5-phosphomethylpyrimidine + ADP + H+  (cytosol)
   Genes: CCASEI_RS00620

3. phosphomethylpyrimidine kinase (PMPK), EC 2.7.4.7
   4-Amino-2-methyl-5-phosphomethylpyrimidine + ATP → 2-Methyl-4-amino-5-hydroxymethylpyrimidine diphosphate + ADP  (cytosol)
   Genes: CCASEI_RS00620

4. thiamine-phosphate diphosphorylase (TMPPP), EC 2.5.1.3
   2-Methyl-4-amino-5-hydroxymethylpyrimidine diphosphate + 4-Methyl-5-(2-phosphoethyl)-thiazole + H+ → Diphosphate + Thiamin monophosphate  (cytosol)
   Genes: CCASEI_RS05025 or CCASEI_RS00590

5. thiamine-phosphate kinase (TMPK), EC 2.7.4.16
   ATP + Thiamin monophosphate → ADP + Thiamine diphosphate  (cytosol)
   Genes: CCASEI_RS07995

6. 4-amino-2-methyl-5-phosphomethylpyrimidine synthetase (AMPMS2)
   5-amino-1-(5-phospho-D-ribosyl)imidazole + H2O + NAD+ → 4-Amino-2-methyl-5-phosphomethylpyrimidine + 2 Formate + 3 H+ + NADH  (cytosol)

7. Glycine oxidase (GLYO), EC 1.4.3.19
   Glycine + O2 → Hydrogen peroxide + Iminoglycine  (cytosol)
   Genes: CCASEI_RS05030

8. Glycine oxidase (GLYO1), EC 1.4.3.19, 1.4.3.3
   Glycine + H2O + O2 → glyoxylate + Hydrogen peroxide + Ammonium  (cytosol)
   Genes: CCASEI_RS05030

9. thiazole phosphate synthesis (THZPSN)
   ATP + L-cysteine + 1-deoxy-D-xylulose 5-phosphate + L-tyrosine → 4-Hydroxy-benzyl alcohol + 4-Methyl-5-(2-phosphoethyl)-thiazole + L-alanine + AMP + CO2 + H2O + H+ + Diphosphate  (cytosol)
   Genes: CCASEI_RS05045 and unknown genes and CCASEI_RS08520 and CCASEI_RS05040

10. thiaminase (TMN), EC 3.5.99.2
   H2O + Thiamin → 4-Amino-5-hydroxymethyl-2-methylpyrimidine + 4-Methyl-5-(2-hydroxyethyl)-thiazole + H+  (cytosol)
   Genes: CCASEI_RS00615

11. hydroxyethylthiazole kinase (HETZK), EC 2.7.1.50
   4-Methyl-5-(2-hydroxyethyl)-thiazole + ATP → 4-Methyl-5-(2-phosphoethyl)-thiazole + ADP + H+  (cytosol)
   Genes: CCASEI_RS00585

Genes: CCASEI_RS03785, CCASEI_RS05030, CCASEI_RS00585, CCASEI_RS00620, CCASEI_RS05045, CCASEI_RS08520, CCASEI_RS05040, CCASEI_RS00615, CCASEI_RS07995, CCASEI_RS05025, CCASEI_RS00590